AGORA2 Vibrio parahaemolyticus PCV08 7: Exchange/demand reaction
Organism: Vibrio parahaemolyticus PCV08 7
195 reactions and 117 genes.

reaction | equation | compartment | EC | gene rule | PMID
DM_atp_c_: Demand for ATP, Cytosolic | ATP + H2O -> ADP + H+ + phosphate | cytosol | - | - | -
dreplication: DNA replication | -> DNA replication | cytosol | - | VPPCV08_RS0112110 and VPPCV08_RS0100155 and unknown gene and (WP_015297030.1 or VPPCV08_RS0115360) and unknown gene and VPPCV08_RS0109960 and unknown gene and (WP_012368368.1 or WP_005466625.1 or VPPCV08_RS0118275 or VPPCV08_RS0103325) and (VPPCV08_RS0109970 or WP_005458663.1 or WP_023584155.1) and (WP_005488867.1 or VPPCV08_RS0109955) and (WP_023584973.1 or VPPCV08_RS0112240) and unknown gene and VPPCV08_RS0104115 and VPPCV08_RS0122465 and unknown gene and VPPCV08_RS0114780 and WP_017448527.1 and (WP_017448270.1 or VPPCV08_RS0116955) and VPPCV08_RS0122615 and (WP_023585320.1 or VPPCV08_RS0115930) and VPPCV08_RS0112115 and VPPCV08_RS0123255 and unknown gene | -
pbiosynthesis: Protein biosynthesis | -> Protein biosynthesis | cytosol | - | VPPCV08_RS0112485 and VPPCV08_RS0112230 and (WP_005461453.1 or VPPCV08_RS0109620) and VPPCV08_RS0100100 and VPPCV08_RS0100140 and VPPCV08_RS0112085 and (VPPCV08_RS0117220 or VPPCV08_RS0118080) and VPPCV08_RS0100090 and VPPCV08_RS0104125 and VPPCV08_RS0100030 and VPPCV08_RS0117065 and VPPCV08_RS0112480 and VPPCV08_RS0115310 and VPPCV08_RS0100085 and VPPCV08_RS0121540 and VPPCV08_RS0111720 and VPPCV08_RS0112080 and VPPCV08_RS0100020 and VPPCV08_RS0100065 and VPPCV08_RS0118215 and VPPCV08_RS0118845 and VPPCV08_RS0100025 and VPPCV08_RS0100075 and VPPCV08_RS0100145 and VPPCV08_RS0120080 and (VPPCV08_RS0102355 or VPPCV08_RS0102930) and VPPCV08_RS0105795 and unknown gene and VPPCV08_RS0105750 and VPPCV08_RS0100105 and VPPCV08_RS0122260 and VPPCV08_RS0122270 and VPPCV08_RS0104040 and VPPCV08_RS0109935 and VPPCV08_RS0123870 and unknown gene and VPPCV08_RS0100125 and VPPCV08_RS0111640 and VPPCV08_RS0100035 and VPPCV08_RS0110000 and VPPCV08_RS0100110 and VPPCV08_RS0117485 and VPPCV08_RS0100130 and VPPCV08_RS0100050 and VPPCV08_RS0100055 and VPPCV08_RS0100495 and VPPCV08_RS0110005 and VPPCV08_RS0100060 and VPPCV08_RS0120310 and VPPCV08_RS0122265 and VPPCV08_RS0100115 and VPPCV08_RS0123245 and VPPCV08_RS0118835 and unknown genes and (VPPCV08_RS0100150 or VPPCV08_RS0103980) and VPPCV08_RS0100095 and VPPCV08_RS0115255 and VPPCV08_RS0100490 and VPPCV08_RS0105790 and VPPCV08_RS0100070 and VPPCV08_RS0104255 and VPPCV08_RS0100120 and VPPCV08_RS0105745 and VPPCV08_RS0111625 and VPPCV08_RS0100080 and VPPCV08_RS0100135 and VPPCV08_RS0100045 and VPPCV08_RS0116115 and VPPCV08_RS0123125 and VPPCV08_RS0123110 and VPPCV08_RS0100010 and VPPCV08_RS0103025 and VPPCV08_RS0105805 and VPPCV08_RS0118830 and VPPCV08_RS0118210 and VPPCV08_RS0117280 | -
rtranscription: RNA transcription | -> RNA transcription | cytosol | - | VPPCV08_RS0114700 and VPPCV08_RS0100015 and VPPCV08_RS0123120 and unknown genes and VPPCV08_RS0122275 and (VPPCV08_RS0109930 or WP_005458485.1) and (WP_005456069.1 or VPPCV08_RS0103005) and (WP_005453778.1 or VPPCV08_RS0112245) and VPPCV08_RS0112195 and unknown gene and (WP_015296326.1 or VPPCV08_RS0122280) | -
Boundary reactions, cytosol, leaves the system: 4-Hydroxy-benzyl alcohol; 5-deoxyribose; S-Adenosyl-4-methylthio-2-oxobutanoate; Hydroquinone; Sodium; Biotin; 5-Deoxyadenosine; KDO(2)-lipid IV(A) with laurate; teichuronic acid (GlcA + GalNac, 45 repeating unit); [ThiS protein].
Boundary reactions, cytosol, both ways: 4,5-dihydroxy-2,3-pentanedione; Produced biomass; Sulfur; Thiocarboxy-[ThiS protein].
Boundary reactions, extracellular space, both ways: 1,5-Diaminopentane; 2-Demethylmenaquinone 8; 2-Hydroxyphenylacetate; L-dopa; 4-hydroxyphenylacetate; 5-Aminosalicylic Acid (Mesalamine); 5-Fluorouracil; 7-Aminoclonazepam; chenodeoxycholate; Acetate; N-Acetyl-5-Aminosalicylic Acid; Acetaldehyde; N-acetyl-D-glucosamine; N-Acetylisoniazid; Adenosine; Adenosylcobalamin; 2-Oxoglutarate; L-alanine; L-alanyl-L-aspartate; L-alanyl-L-glutamine; L-alanyl-L-glutamate; L-alanylglycine; L-alanyl-L-histidine; L-alanyl-L-leucine; L-alanyl-L-threonine; 7-Amino Nitrozepam; D-Arabinose; L-arabinose; Arbutin; L-arginine; L-aspartate; Biotin; calcium(2+); Cob(I)alamin; Cob(II)alamin; Cadmium; cellobiose; L-cysteinylglycine; Chloramphenicol; Choline; Cholate; Citrate; Chloride; Carbon dioxide; Co2+; cytosine; Cu2+; Cytidine; Clonazepam; 2-deoxyadenosine; deoxycholic acid; Deoxycytidine; Gemcitabine; 2,2-Difluorodeoxyuridine; glycochenodeoxycholate; Deoxyguanosine; Deoxyinosine; Dimethyl sulfide; Dimethyl sulfoxide; Dopamine; 2-deoxy-D-ribose; Deoxyuridine; Ethanol; 5-Fluorocytosine; Fe2+; Fe3+; Formate; D-Fructose; L-Fucose 1-phosphate; Fumarate; D-Glucose 6-phosphate; D-Galactose; galactitol; D-Glucosamine; glycocholate; D-glucose; D-gluconate; L-glutamate; Glycine; Glycyl-L-asparagine; Glycyl-L-aspartate; glycine betaine; Glycerol; Glycerol 3-phosphate; Gly-Cys; Glycyl-L-glutamine; Glycyl-L-glutamate; Glycylleucine; Glycyl-L-methionine; Glycylphenylalanine; Glycylproline; Glycyl-L-tyrosine; proton; Water; Hexadecanoate (n-C16:0); Hg2+; L-histidine; Hypoxanthine; L-isoleucine; Indole; Inosine; Isoniazid; potassium; D-lactate; L-lactate; Lactulose; L-leucine; L-lysine; L-malate; Maltose; Maltohexaose; maltotriose; D-Mannose; D-Mannose 6-phosphate; mannotriose (beta-1,4); Melibiose; methanol; D-Methionine; L-methionine; L-methionyl-L-alanine; L-methionine-R-sulfoxide; L-Methionine Sulfoxide; magnesium; Mn2+; D-Mannitol; Menaquinone 8; Sodium; Nitrosochloramphenicol; Ammonium; NMN; Nitrite; Nitrate; Nitrazepam, Benzalin, Neozepam; O2; octadecanoate (n-C18:0); Ornithine; Lead; p-Cresol; L-phenylalanine; Protoheme; hydrogenphosphate; Pimelate; (R)-Pantothenate; Propionate; Diphosphate; Phenylpropanoate; L-proline; Putrescine; R406; R788 (Fostamatinib).
Boundary reactions, extracellular space, both ways: D-ribose; Riboflavin; Salicin; D-glucitol; L-serine; Siroheme; sulfate; Spermidine; Succinate; Sucrose; Taurine; taurocholate; taurochenodeoxycholate; Taurodeoxycholic acid; Thiamin; Thymidine; trimethylamine; Trimethylamine N-oxide; Trehalose; L-tryptophan; tetradecanoate (n-C14:0); L-tyrosine; uracil; Uridine; L-valine; Xanthine; Zinc.